Galactose metabolism - Gimesia panareensis
KEGG pathway gpn00052
Organism: Gimesia panareensis (Prokaryotes > Bacteria > Planctomycetota > Gimesia)
Projected from a reference pathway through KEGG orthologs, so not all of it need apply to this organism.
Class: Metabolism > Carbohydrate metabolism

[Galactose degradation, Leloir pathway, galactose => alpha-D-glucose-1P (module M00632, partly present)]
(1) D-Galactose <=> alpha-D-Galactose (R10619, EC 5.1.3.3). Catalysed by aldose 1-epimerase: galM (Pan110_03300), mro (Pan110_09780).
(2) alpha-D-Galactose => alpha-D-Galactose 1-phosphate. Reaction R01092. No gene is listed for this step.
(3) alpha-D-Galactose 1-phosphate + UDP-glucose <=> UDP-alpha-D-galactose + D-Glucose 1-phosphate. UDP-glucose + alpha-D-Galactose 1-phosphate <=> D-Glucose 1-phosphate + UDP-alpha-D-galactose (R00955, EC 2.7.7.12). Catalysed by UDPglucose--hexose-1-phosphate uridylyltransferase: galT (Pan110_41750).
(4) UDP-alpha-D-galactose <=> UDP-glucose. UDP-glucose <=> UDP-alpha-D-galactose (R00291, EC 5.1.3.2). Catalysed by UDP-glucose 4-epimerase: galE_1 (Pan110_26870), galE_2 (Pan110_27770), Pan110_41800, strE (Pan110_48000).

[Further reactions]
* D-Galactonate => 2-Dehydro-3-deoxy-D-galactonate. D-Galactonate <=> 2-Dehydro-3-deoxy-D-galactonate + H2O (R03033, EC 4.2.1.6). Catalysed by galactonate dehydratase: dgoD_1 (Pan110_21870).
* D-Tagatose 6-phosphate <=> D-Tagatose 1,6-bisphosphate. D-Tagatose 6-phosphate + ATP <=> D-Tagatose 1,6-bisphosphate + ADP (R03236, EC 2.7.1.11). Catalysed by ATP-dependent phosphofructokinase / diphosphate-dependent phosphofructokinase: pfp (Pan110_04030), pfkA1_1 (Pan110_22450), pfkA1_2 (Pan110_28990).
* alpha-D-Glucose <=> alpha-D-Glucose 6-phosphate. ATP + alpha-D-Glucose <=> ADP + alpha-D-Glucose 6-phosphate (R01786, EC 2.7.1.2). Catalysed by glucokinase: glcK_1 (Pan110_48610), glcK_2 (Pan110_57460).
* Sucrose => D-Glucose + D-Fructose. Sucrose + H2O <=> D-Fructose + D-Glucose (R00801, EC 3.2.1.26). Catalysed by beta-fructofuranosidase: Pan110_60870.
* Raffinose => Melibiose. Raffinose + H2O <=> Melibiose + D-Fructose (R02410, EC 3.2.1.26). Catalysed by beta-fructofuranosidase: Pan110_60870.
* Stachyose => D-Gal alpha 1->6D-Gal alpha 1->6D-Glucose. Stachyose + H2O <=> D-Gal alpha 1->6D-Gal alpha 1->6D-Glucose + D-Fructose (R03635, EC 3.2.1.26). Catalysed by beta-fructofuranosidase: Pan110_60870.
* D-Glucose 1-phosphate <=> alpha-D-Glucose 6-phosphate (R00959, EC 5.4.2.2). Catalysed by phosphoglucomutase: pgcA (Pan110_08580).
